# Protein homeostasis > protein quality control > ribosome-associated chaperone activities > NAC chaperone heterodimer

Organism: Sequoiadendron giganteum
Source: MapMan bin assignment (PLAZA 5.0)

Protein homeostasis > protein quality control > ribosome-associated chaperone activities > NAC chaperone heterodimer > subunit beta (2):
SEGI_22070, SEGI_02157

Identifier: 19.1.2.1
Parent bin: Protein homeostasis > protein quality control > ribosome-associated chaperone activities
Child terms with annotated genes: Protein homeostasis > protein quality control > ribosome-associated chaperone activities > NAC chaperone heterodimer > subunit beta (2)
